# Lipoic acid metabolism - Siccibacter colletis
KEGG pathway scol00785
Organism: Siccibacter colletis (Prokaryotes > Bacteria > Enterobacteria > Siccibacter)
Genes are placed on KEGG's reference pathway by orthology. The organism may not use every step.
Class: Metabolism > Metabolism of cofactors and vitamins

Pyruvate oxidation, pyruvate => acetyl-CoA (module M00307, complete in this genome)
Step 1: Pyruvate + Thiamin diphosphate => 2-(alpha-Hydroxyethyl)thiamine diphosphate. Pyruvate + Thiamin diphosphate <=> 2-(alpha-Hydroxyethyl)thiamine diphosphate + CO2 (R00014, EC 1.2.4.1). Catalysed by pyruvate dehydrogenase E1 component: aceE (KFZ77_03625).
Step 2: 2-(alpha-Hydroxyethyl)thiamine diphosphate + Enzyme N6-(lipoyl)lysine <=> [Dihydrolipoyllysine-residue acetyltransferase] S-acetyldihydrolipoyllysine + Thiamin diphosphate (R03270, EC 1.2.4.1). Catalysed by pyruvate dehydrogenase E1 component: aceE.
Step 3: [Dihydrolipoyllysine-residue acetyltransferase] S-acetyldihydrolipoyllysine => Acetyl-CoA + Enzyme N6-(dihydrolipoyl)lysine. Acetyl-CoA + Enzyme N6-(dihydrolipoyl)lysine <=> CoA + [Dihydrolipoyllysine-residue acetyltransferase] S-acetyldihydrolipoyllysine (R02569, EC 2.3.1.12). Catalysed by pyruvate dehydrogenase E2 component (dihydrolipoyllysine-residue acetyltransferase): aceF (KFZ77_03630).
  Alternative to steps 1-3: Pyruvate => Acetyl-CoA. Pyruvate + CoA + NAD+ <=> Acetyl-CoA + CO2 + NADH + H+ (R00209, EC 1.2.1.104). Catalysed by pyruvate dehydrogenase E1 component: aceE; dihydrolipoyl dehydrogenase: lpdA (KFZ77_03635); pyruvate dehydrogenase E2 component (dihydrolipoyllysine-residue acetyltransferase): aceF. Alternatively: 2 Reduced ferredoxin + Acetyl-CoA + CO2 + 2 H+ <=> 2 Oxidized ferredoxin + Pyruvate + CoA (R01196, EC 1.2.7.1). Catalysed by pyruvate-ferredoxin/flavodoxin oxidoreductase: nifJ (KFZ77_09990). Alternatively: Pyruvate + CoA + Oxidized flavodoxin <=> Acetyl-CoA + CO2 + Reduced flavodoxin (R10866, EC 1.2.8.1). Catalysed by pyruvate-ferredoxin/flavodoxin oxidoreductase: nifJ.
Step 4: Enzyme N6-(dihydrolipoyl)lysine <=> Enzyme N6-(lipoyl)lysine. Enzyme N6-(dihydrolipoyl)lysine + NAD+ <=> Enzyme N6-(lipoyl)lysine + NADH + H+ (R07618, EC 1.8.1.4). Catalysed by dihydrolipoyl dehydrogenase: lpdA.

Lipoic acid biosynthesis, plants and bacteria, octanoyl-ACP => dihydrolipoyl-E2/H (module M00881, complete in this genome)
Step 1: Octanoyl-[acp] => [Lipoyl-carrier protein E2]-N6-octanoyl-L-lysine. Octanoyl-[acp] + Lipoyl-carrier protein E2 <=> [Lipoyl-carrier protein E2]-N6-octanoyl-L-lysine + Acyl-carrier protein (R12427, EC 2.3.1.181). Catalysed by lipoyl(octanoyl) transferase: lipB (KFZ77_05370).
Step 2: [Lipoyl-carrier protein E2]-N6-octanoyl-L-lysine => Enzyme N6-(dihydrolipoyl)lysine. [Lipoyl-carrier protein E2]-N6-octanoyl-L-lysine + [Fe-S] cluster scaffold protein carrying a [4Fe-4S]2+ cluster + 2 S-Adenosyl-L-methionine + 2 Reduced [2Fe-2S] ferredoxin + 8 H+ <=> Enzyme N6-(dihydrolipoyl)lysine + [Fe-S] cluster scaffold protein + 2 Hydrogen sulfide + 4 Fe2+ + 2 L-Methionine + 2 5'-Deoxyadenosine + 2 Oxidized [2Fe-2S] ferredoxin (R12423, EC 2.8.1.8). Catalysed by lipoyl synthase: lipA (KFZ77_05360).
Step 3: From the substrate of step 1: Octanoyl-[acp] => [Glycine cleavage system H]-N6-octanoyl-L-lysine. Octanoyl-[acp] + Glycine cleavage system H <=> [Glycine cleavage system H]-N6-octanoyl-L-lysine + Acyl-carrier protein (R12428, EC 2.3.1.181). Catalysed by lipoyl(octanoyl) transferase: lipB.
Step 4: [Glycine cleavage system H]-N6-octanoyl-L-lysine => Dihydrolipoylprotein. [Glycine cleavage system H]-N6-octanoyl-L-lysine + [Fe-S] cluster scaffold protein carrying a [4Fe-4S]2+ cluster + 2 S-Adenosyl-L-methionine + 2 Reduced [2Fe-2S] ferredoxin + 8 H+ <=> Dihydrolipoylprotein + [Fe-S] cluster scaffold protein + 2 Hydrogen sulfide + 4 Fe2+ + 2 L-Methionine + 2 5'-Deoxyadenosine + 2 Oxidized [2Fe-2S] ferredoxin (R12424, EC 2.8.1.8). Catalysed by lipoyl synthase: lipA.

Glycine cleavage system (module M00621, complete in this genome)
Step 1: Glycine + Lipoylprotein <=> [Protein]-S8-aminomethyldihydrolipoyllysine + CO2 (R03425, EC 1.4.4.2). Catalysed by glycine cleavage system P protein (glycine dehydrogenase): gcvP (KFZ77_16155).
Step 2: [Protein]-S8-aminomethyldihydrolipoyllysine + Tetrahydrofolate <=> Dihydrolipoylprotein + 5,10-Methylenetetrahydrofolate + Ammonia (R04125, EC 2.1.2.10). Catalysed by glycine cleavage system T protein (aminomethyltransferase): gcvT (KFZ77_16165).
Step 3: Dihydrolipoylprotein <=> Lipoylprotein. Dihydrolipoylprotein + NAD+ <=> Lipoylprotein + NADH + H+ (R03815, EC 1.8.1.4). Catalysed by dihydrolipoyl dehydrogenase: lpdA.
Step 4: From the substrate of step 2: Glycine + Tetrahydrofolate => Ammonia + 5,10-Methylenetetrahydrofolate. Glycine + Tetrahydrofolate + NAD+ <=> 5,10-Methylenetetrahydrofolate + Ammonia + CO2 + NADH + H+ (R01221, EC 1.4.1.27). Catalysed by glycine cleavage system P protein (glycine dehydrogenase): gcvP; dihydrolipoyl dehydrogenase: lpdA; glycine cleavage system T protein (aminomethyltransferase): gcvT; glycine cleavage system H protein: gcvH (KFZ77_16160).

Further reactions
  2-Oxoglutarate + Thiamin diphosphate => 3-Carboxy-1-hydroxypropyl-ThPP. 2-Oxoglutarate + Thiamin diphosphate <=> 3-Carboxy-1-hydroxypropyl-ThPP + CO2 (R00621, EC 1.2.4.2). Catalysed by 2-oxoglutarate dehydrogenase E1 component: sucA (KFZ77_05700).
  3-Carboxy-1-hydroxypropyl-ThPP + Enzyme N6-(lipoyl)lysine <=> [Dihydrolipoyllysine-residue succinyltransferase] S-succinyldihydrolipoyllysine + Thiamin diphosphate (R03316, EC 1.2.4.2). Catalysed by 2-oxoglutarate dehydrogenase E1 component: sucA.
  [Dihydrolipoyllysine-residue succinyltransferase] S-glutaryldihydrolipoyllysine => Enzyme N6-(dihydrolipoyl)lysine + Glutaryl-CoA. Glutaryl-CoA + Enzyme N6-(dihydrolipoyl)lysine <=> CoA + [Dihydrolipoyllysine-residue succinyltransferase] S-glutaryldihydrolipoyllysine (R02571, EC 2.3.1.61). Catalysed by 2-oxoglutarate dehydrogenase E2 component (dihydrolipoamide succinyltransferase): odhB (KFZ77_05705).
  [Dihydrolipoyllysine-residue succinyltransferase] S-succinyldihydrolipoyllysine => Succinyl-CoA + Enzyme N6-(dihydrolipoyl)lysine. Succinyl-CoA + Enzyme N6-(dihydrolipoyl)lysine <=> CoA + [Dihydrolipoyllysine-residue succinyltransferase] S-succinyldihydrolipoyllysine (R02570, EC 2.3.1.61). Catalysed by 2-oxoglutarate dehydrogenase E2 component (dihydrolipoamide succinyltransferase): odhB.
  (R)-Lipoate => Lipoyl-AMP. ATP + (R)-Lipoate <=> Diphosphate + Lipoyl-AMP (R07770, EC 6.3.1.20). Catalysed by lipoate---protein ligase: lplA (KFZ77_16495).
  Octanoic acid => [Lipoyl-carrier protein E2]-N6-octanoyl-L-lysine. ATP + Octanoic acid + Lipoyl-carrier protein E2 <=> [Lipoyl-carrier protein E2]-N6-octanoyl-L-lysine + AMP + Diphosphate (R12429, EC 6.3.1.20). Catalysed by lipoate---protein ligase: lplA.
  (R)-Lipoate => Lipoylprotein. ATP + (R)-Lipoate + Glycine cleavage system H <=> Lipoylprotein + AMP + Diphosphate (R12433, EC 6.3.1.20). Catalysed by lipoate---protein ligase: lplA.
  Dihydrolipoate => Dihydrolipoyl-AMP. ATP + Dihydrolipoate <=> Dihydrolipoyl-AMP + Diphosphate (R12434). Catalysed by lipoate---protein ligase: lplA.
  (R)-Lipoate => Enzyme N6-(lipoyl)lysine. ATP + (R)-Lipoate + Lipoyl-carrier protein E2 <=> Enzyme N6-(lipoyl)lysine + AMP + Diphosphate (R12449, EC 6.3.1.20). Catalysed by lipoate---protein ligase: lplA.

Modules complete in this genome
  Glycine cleavage system (M00621)
  Pyruvate oxidation, pyruvate => acetyl-CoA (M00307)
  Lipoic acid biosynthesis, plants and bacteria, octanoyl-ACP => dihydrolipoyl-E2/H (M00881)
